Organism: Candidatus Paceibacterota bacterium, genome GCA_030583745.1 (Other_Bacteria); 1 of 7 orthologous groups of one pathway present.

- NfnB, Malonic semialdehyde reductase (COG0778; EC 1.1.1.298): QY304_00855 (WKZ26635.1, 355 aa)
  3-hydroxypropanoate + NADP(+) = 3-oxopropanoate + NADPH + H(+)
Not found in this genome: SsuD (COG2141), PncA (COG1335), RidA (COG0251), YdfG (COG4221), RutF (COG1853), UraA (COG2233)

Pathway or system: Pyrimidine degradation.
